L-cysteine biosynthesis in Pseudodonghicola xiamenensis

Class: Amino-acid biosynthesis. Proteins placed by automatic annotation (unreviewed entries).

Sub-pathway: L-cysteine from L-serine
Step 1 of 2: serine O-acetyltransferase (EC 2.3.1.30). Genes: cysE (GCM10010961_15710, A0A8J3H7M5)
  L-serine + acetyl-CoA = O-acetyl-L-serine + CoA [RHEA:24560]
